# Bacterial secretion system - Sphingobium chlorophenolicum
KEGG pathway sch03070
Organism: Sphingobium chlorophenolicum (Prokaryotes > Bacteria > Alphaproteobacteria > Sphingobium)
The steps and any description are KEGG's general ones. This genome's genes are matched to them by orthology.
Class: Environmental Information Processing > Membrane transport

Genes
- Sphch_1575: type I secretion outer membrane protein, TolC family [K12340]
- Sphch_1280: general secretion pathway protein D [K02453]
- Sphch_1281: type II secretory pathway component PulC [K02452]
- Sphch_1278: general secretion pathway protein F [K02455]
- Sphch_1277: general secretion pathway protein G [K02456]
- Sphch_1276: general secretion pathway protein H [K02457]
- Sphch_1275: general secretion pathway protein I [K02458]
- Sphch_1274: general secretion pathway protein J [K02459]
- Sphch_1273: type II secretory pathway component PulK [K02460]
- Sphch_1272: General secretion pathway L [K02461]
- Sphch_1271: General secretion pathway M protein [K02462]
- Sphch_1279: general secretory pathway protein E [K02454; EC 7.4.2.8]
- Sphch_1842: protein-export membrane protein SecD [K03072]
- Sphch_1841: protein-export membrane protein SecF [K03074]
- Sphch_2984: preprotein translocase, SecE subunit [K03073]
- Sphch_1260: preprotein translocase, SecG subunit [K03075]
- Sphch_1809: preprotein translocase, SecY subunit [K03076]
- Sphch_1843: preprotein translocase, YajC subunit [K03210]
- Sphch_2908: Membrane protein oxaA [K03217]
- Sphch_0723: Protein translocase subunit secA [K03070; EC 7.4.2.8]
- Sphch_1644: signal recognition particle-docking protein FtsY [K03110]
- Sphch_0006: Protein-export protein secB [K03071]
- Sphch_1639: signal recognition particle protein [K03106; EC 3.6.5.4]
- Sphch_1440: Sec-independent protein translocase protein tatA/E-like protein [K03116]
- Sphch_1439: twin-arginine translocation protein, TatB subunit [K03117]
- Sphch_1438: Sec-independent protein translocase, TatC subunit [K03118]
- Sphch_4164: Lytic transglycosylase catalytic [K03194]
- Sphch_1489: Conjugal transfer protein TrbC [K03197]
- Sphch_1490: Conjugal transfer protein TrbC [K03197]
- Sphch_4163: Conjugal transfer protein TrbC [K03197]
- Sphch_1488: type IV secretory pathway VirB3 family protein [K03198]
- Sphch_4162: type IV secretory pathway VirB3 family protein [K03198]
- Sphch_4160: type IV secretion system family protein [K03200]
- Sphch_1484: Conjugal transfer protein TrbG/VirB9/CagX [K03204]
- Sphch_4157: P-type conjugative transfer protein VirB9 [K03204]
- Sphch_1486: TrbL/VirB6 plasmid conjugal transfer protein [K03201]
- Sphch_4159: TrbL/VirB6 plasmid conjugal transfer protein [K03201]
- Sphch_1485: VirB8 family protein [K03203]
- Sphch_4158: VirB8 family protein [K03203]
- Sphch_1483: conjugation TrbI family protein [K03195]
- Sphch_4156: conjugation TrbI family protein [K03195]
- Sphch_1487: type IV secretion/conjugal transfer ATPase, VirB4 family [K03199; EC 7.4.2.8]
- Sphch_4161: type IV secretion/conjugal transfer ATPase, VirB4 family [K03199; EC 7.4.2.8]
- Sphch_1482: P-type DNA transfer ATPase VirB11 [K03196; EC 7.4.2.8]
- Sphch_4155: P-type DNA transfer ATPase VirB11 [K03196; EC 7.4.2.8]
- Sphch_4154: TRAG family protein [K03205; EC 7.4.2.8]
